Iron-sulfur cluster biosynthesis in Solimicrobium silvestre

Class: Cofactor biosynthesis. Proteins placed by automatic annotation (unreviewed entries).

Member: cysteine desulfurase (EC 2.8.1.7). Genes: iscS (S2091_4028, A0A2S9GU58)
  (sulfur carrier)-H + L-cysteine = (sulfur carrier)-SH + L-alanine [RHEA:43892]
